# Propanoate metabolism - Limulus polyphemus (Atlantic horseshoe crab)
KEGG pathway lpol00640
Organism: Limulus polyphemus (Atlantic horseshoe crab) (Eukaryotes > Animals > other Arthropods > Chelicerates)
Genes are placed on KEGG's reference pathway by orthology. The organism may not use every step.
Class: Metabolism > Carbohydrate metabolism

[Propanoyl-CoA metabolism, propanoyl-CoA => succinyl-CoA (module M00741, complete in this genome)]
1. Propanoyl-CoA => (S)-Methylmalonyl-CoA. ATP + Propanoyl-CoA + HCO3- <=> ADP + Orthophosphate + (S)-Methylmalonyl-CoA (R01859, EC 6.4.1.3). Catalysed by propionyl-CoA carboxylase alpha subunit: 106462815; propionyl-CoA carboxylase beta subunit: 106471478.
2. (S)-Methylmalonyl-CoA <=> (R)-Methylmalonyl-CoA. (R)-Methylmalonyl-CoA <=> (S)-Methylmalonyl-CoA (R02765, EC 5.1.99.1). Catalysed by methylmalonyl-CoA/ethylmalonyl-CoA epimerase: 106473384.
3. (R)-Methylmalonyl-CoA <=> Succinyl-CoA (R00833, EC 5.4.99.2). Catalysed by methylmalonyl-CoA mutase: 106475200.

[Malonate semialdehyde pathway, propanoyl-CoA => acetyl-CoA (module M00013, partly present)]
1. Propanoyl-CoA <=> Propenoyl-CoA. Electron-transferring flavoprotein + Propanoyl-CoA <=> Reduced electron-transferring flavoprotein + Propenoyl-CoA (R04432, EC 1.3.8.1). Catalysed by butyryl-CoA dehydrogenase: 106474337. Alternatively: Propanoyl-CoA + Oxygen <=> Propenoyl-CoA + Hydrogen peroxide (R12356, EC 1.3.3.6). Catalysed by acyl-CoA oxidase: ACOX1 (106463048).
2. Propenoyl-CoA <=> 3-Hydroxypropionyl-CoA. 3-Hydroxypropionyl-CoA <=> Propenoyl-CoA + H2O (R03045, EC 4.2.1.17). Catalysed by enoyl-CoA hydratase: 106464486; enoyl-CoA hydratase / long-chain 3-hydroxyacyl-CoA dehydrogenase: Mtpalpha (106465418).
3. 3-Hydroxypropionyl-CoA => 3-Hydroxypropanoate. 3-Hydroxypropanoate + CoA <=> 3-Hydroxypropionyl-CoA + H2O (R03158, EC 3.1.2.4). Catalysed by 3-hydroxyisobutyryl-CoA hydrolase: Hibch (106468183), 106473020.
4. 3-Hydroxypropanoate <=> 3-Oxopropanoate. Reaction R01608. No gene is listed for this step.
5. 3-Oxopropanoate => Acetyl-CoA. 3-Oxopropanoate + CoA + NAD+ <=> Acetyl-CoA + CO2 + NADH + H+ (R00705, EC 1.2.1.18, 1.2.1.27). Catalysed by malonate-semialdehyde dehydrogenase (acetylating) / methylmalonate-semialdehyde dehydrogenase: 106477643. Alternatively: 3-Oxopropanoate + CoA + NADP+ <=> Acetyl-CoA + CO2 + NADPH + H+ (R00706, EC 1.2.1.18). Catalysed by malonate-semialdehyde dehydrogenase (acetylating) / methylmalonate-semialdehyde dehydrogenase: 106477643.

[Further reactions]
  Propanoyl-CoA <=> Propionyladenylate. Propionyladenylate + CoA <=> AMP + Propanoyl-CoA (R00926, EC 6.2.1.1, 6.2.1.17). Catalysed by acetyl-CoA synthetase: AcCoAS (106463322), 106468437; propionyl-CoA synthetase: 106470685.
  Propionyladenylate <=> Propanoate. ATP + Propanoate <=> Diphosphate + Propionyladenylate (R01354, EC 6.2.1.1, 6.2.1.17). Catalysed by acetyl-CoA synthetase: AcCoAS, 106468437; propionyl-CoA synthetase: 106470685.
  Thiamin diphosphate + 2-Oxobutanoate => 2-(alpha-Hydroxypropyl)thiamine diphosphate. 2-Oxobutanoate + Thiamin diphosphate <=> 2-(alpha-Hydroxypropyl)thiamine diphosphate + CO2 (R10996, EC 1.2.4.4). Catalysed by 2-oxoisovalerate dehydrogenase E1 component subunit alpha: BckdhA (106474580); 2-oxoisovalerate dehydrogenase E1 component subunit beta: BckdhB (106462946).
  2-(alpha-Hydroxypropyl)thiamine diphosphate + Enzyme N6-(lipoyl)lysine <=> Enzyme N6-(S-propyldihydrolipoyl)lysine + Thiamin diphosphate (R10997, EC 1.2.4.4). Catalysed by 2-oxoisovalerate dehydrogenase E1 component subunit alpha: BckdhA; 2-oxoisovalerate dehydrogenase E1 component subunit beta: BckdhB.
  Enzyme N6-(S-propyldihydrolipoyl)lysine => Enzyme N6-(dihydrolipoyl)lysine + Propanoyl-CoA. Propanoyl-CoA + Enzyme N6-(dihydrolipoyl)lysine <=> CoA + Enzyme N6-(S-propyldihydrolipoyl)lysine (R10998, EC 2.3.1.168). Catalysed by 2-oxoisovalerate dehydrogenase E2 component (dihydrolipoyl transacylase): Dbct (106461136).
  Enzyme N6-(dihydrolipoyl)lysine => Enzyme N6-(lipoyl)lysine. Enzyme N6-(dihydrolipoyl)lysine + NAD+ <=> Enzyme N6-(lipoyl)lysine + NADH + H+ (R07618, EC 1.8.1.4). Catalysed by dihydrolipoyl dehydrogenase: 106471485.
  beta-Alanine <=> 3-Oxopropanoate. beta-Alanine + 2-Oxoglutarate <=> 3-Oxopropanoate + L-Glutamate (R00908, EC 2.6.1.19). Catalysed by 4-aminobutyrate aminotransferase / (S)-3-amino-2-methylpropionate transaminase: Gabat (106468547).
  Acetyl-CoA => Malonyl-CoA. ATP + Acetyl-CoA + HCO3- <=> ADP + Orthophosphate + Malonyl-CoA (R00742, EC 6.4.1.2). Catalysed by acetyl-CoA carboxylase / biotin carboxylase 1: 106456834, 106467551.
  Malonyl-CoA => Acetyl-CoA. Malonyl-CoA <=> Acetyl-CoA + CO2 (R00233, EC 4.1.1.9). Catalysed by malonyl-CoA decarboxylase: 106461918.
  (S)-Methylmalonyl-CoA => Propanoyl-CoA. (S)-Methylmalonyl-CoA <=> Propanoyl-CoA + CO2 (R00923, EC 4.1.1.-). Catalysed by ethylmalonyl-CoA/methylmalonyl-CoA decarboxylase: 106472084.
  (S)-Methylmalonate semialdehyde => Propanoyl-CoA. (S)-Methylmalonate semialdehyde + CoA + NAD+ <=> Propanoyl-CoA + CO2 + NADH + H+ (R00935, EC 1.2.1.27). Catalysed by malonate-semialdehyde dehydrogenase (acetylating) / methylmalonate-semialdehyde dehydrogenase: 106477643.
  Succinate <=> Succinyl-CoA. GTP + Succinate + CoA <=> GDP + Orthophosphate + Succinyl-CoA (R00432, EC 6.2.1.4). Catalysed by succinyl-CoA synthetase alpha subunit: 106458165, 106462973, 106474381; succinyl-CoA synthetase beta subunit: 106463695, 106468482, ScsbetaA (106478748).

[Modules complete in this genome]
  Propanoyl-CoA metabolism, propanoyl-CoA => succinyl-CoA (M00741)
